Thiamine diphosphate biosynthesis in Gordonia humi

Class: Cofactor biosynthesis. Proteins placed by automatic annotation (unreviewed entries).

Sub-pathway: 4-amino-2-methyl-5-diphosphomethylpyrimidine from 5-amino-1-(5-phospho-D-ribosyl)imidazole
Step 2 of 3: hydroxymethylpyrimidine kinase (EC 2.7.1.49); phosphooxymethylpyrimidine kinase (EC 2.7.4.7). Genes: BKA16_004491 (A0A840F8M3)
  4-amino-5-hydroxymethyl-2-methylpyrimidine + ATP = 4-amino-2-methyl-5-(phosphooxymethyl)pyrimidine + ADP + H(+) [RHEA:23096]
  4-amino-2-methyl-5-(phosphooxymethyl)pyrimidine + ATP = 4-amino-2-methyl-5-(diphosphooxymethyl)pyrimidine + ADP [RHEA:19893]

Sub-pathway: thiamine phosphate from 4-amino-2-methyl-5-diphosphomethylpyrimidine and 4-methyl-5-(2-phosphoethyl)-thiazole
Step 1 of 1: thiamine phosphate synthase (EC 2.5.1.3). Genes: thiE (BKA16_000332, A0A840F087)
  2-(2-carboxy-4-methylthiazol-5-yl)ethyl phosphate + 4-amino-2-methyl-5-(diphosphooxymethyl)pyrimidine + 2 H(+) = thiamine phosphate + CO2 + diphosphate [RHEA:47848]
  4-methyl-5-(2-phosphooxyethyl)-thiazole + 4-amino-2-methyl-5-(diphosphooxymethyl)pyrimidine + H(+) = thiamine phosphate + diphosphate [RHEA:22328]
  2-[(2R,5Z)-2-carboxy-4-methylthiazol-5(2H)-ylidene]ethyl phosphate + 4-amino-2-methyl-5-(diphosphooxymethyl)pyrimidine + 2 H(+) = thiamine phosphate + CO2 + diphosphate [RHEA:47844]

Sub-pathway: thiamine diphosphate from thiamine phosphate
Step 1 of 1: thiamine-phosphate kinase (EC 2.7.4.16). Genes: thiL (BKA16_003671, A0A840F6E8)
  thiamine phosphate + ATP = thiamine diphosphate + ADP [RHEA:15913]

Not placed at a step:
Member: pyridoxal kinase (EC 2.7.1.35). Genes: BKA16_002437 (A0A840ESN7)
  pyridoxal + ATP = pyridoxal 5'-phosphate + ADP + H(+) [RHEA:10224]
Member: phosphomethylpyrimidine synthase (EC 4.1.99.17). Genes: thiC (BKA16_004490, A0A840F698)
  5-amino-1-(5-phospho-beta-D-ribosyl)imidazole + S-adenosyl-L-methionine = 4-amino-2-methyl-5-(phosphooxymethyl)pyrimidine + CO + 5'-deoxyadenosine + formate + L-methionine + 3 H(+) [RHEA:24840]
Member: thiazole synthase (EC 2.8.1.10). Genes: thiG (BKA16_000329, A0A840F2H7)
  [ThiS sulfur-carrier protein]-C-terminal-Gly-aminoethanethioate + 2-iminoacetate + 1-deoxy-D-xylulose 5-phosphate = [ThiS sulfur-carrier protein]-C-terminal Gly-Gly + 2-[(2R,5Z)-2-carboxy-4-methylthiazol-5(2H)-ylidene]ethyl phosphate + 2 H2O + H(+) [RHEA:26297]
